Organism: Phyllostachys edulis
Source: MapMan bin assignment (PLAZA 5.0)

Genes assigned to this bin (2):
- PH02Gene37886
- PH02Gene48941

MapMan bin: Amino acid metabolism > biosynthesis > glutamate family > glutamate-derived amino acids > proline > main pathway > pyrroline-5-carboxylate reductase
Identifier: 4.1.1.1.4.1.2
Parent bin: Amino acid metabolism > biosynthesis > glutamate family > glutamate-derived amino acids > proline > main pathway
